Phenazine biosynthesis - Pseudosulfitobacter pseudonitzschiae
KEGG pathway spse00405
Organism: Pseudosulfitobacter pseudonitzschiae (Prokaryotes > Bacteria > Alphaproteobacteria > Pseudosulfitobacter)
Derived from the reference map by orthology, which does not show that the pathway is active here.
Class: Metabolism > Biosynthesis of other secondary metabolites

Reactions:
  5-Methylphenazine-1-carboxylate => Pyocyanine. 5-Methylphenazine-1-carboxylate + NADH + Oxygen <=> Pyocyanine + NAD+ + CO2 + H2O (R11346, EC 1.14.13.218). Catalysed by 5-methylphenazine-1-carboxylate 1-monooxygenase: hpxO (SULPSESMR1_00290).
  Chorismate => Anthranilate. Chorismate + L-Glutamine <=> Anthranilate + Pyruvate + L-Glutamate (R00986, EC 4.1.3.27). Catalysed by anthranilate synthase component I: trpE (SULPSESMR1_01775); anthranilate synthase component II: trpG (SULPSESMR1_01778).
  Phenazine-1-carboxylate => 1-Hydroxyphenazine. Phenazine-1-carboxylate + NADH + Oxygen + H+ <=> 1-Hydroxyphenazine + NAD+ + CO2 + H2O (R11578, EC 1.14.13.218). Catalysed by 5-methylphenazine-1-carboxylate 1-monooxygenase: hpxO.
